Pathway: Ubiquinone and other terpenoid-quinone biosynthesis - Lederbergia lenta
KEGG pathway blen00130
Organism: Lederbergia lenta (Prokaryotes > Bacteria > Bacilli > Lederbergia)
Projected from a reference pathway through KEGG orthologs, so not all of it need apply to this organism.
Class: Metabolism > Metabolism of cofactors and vitamins

Menaquinone biosynthesis, chorismate (+ polyprenyl-PP) => menaquinol (module M00116, complete in this genome):
(1) Chorismate <=> Isochorismate (R01717, EC 5.4.4.2). Catalysed by menaquinone-specific isochorismate synthase: menF (NCTC4824_03199).
(2) Isochorismate => 2-Succinyl-5-enolpyruvyl-6-hydroxy-3-cyclohexene-1-carboxylate. Isochorismate + 2-Oxoglutarate <=> 2-Succinyl-5-enolpyruvyl-6-hydroxy-3-cyclohexene-1-carboxylate + CO2 (R08165, EC 2.2.1.9). Catalysed by 2-succinyl-5-enolpyruvyl-6-hydroxy-3-cyclohexene-1-carboxylate synthase: menD (NCTC4824_03198).
(3) 2-Succinyl-5-enolpyruvyl-6-hydroxy-3-cyclohexene-1-carboxylate => (1R,6R)-6-Hydroxy-2-succinylcyclohexa-2,4-diene-1-carboxylate. 2-Succinyl-5-enolpyruvyl-6-hydroxy-3-cyclohexene-1-carboxylate <=> (1R,6R)-6-Hydroxy-2-succinylcyclohexa-2,4-diene-1-carboxylate + Pyruvate (R08166, EC 4.2.99.20). Catalysed by 2-succinyl-6-hydroxy-2,4-cyclohexadiene-1-carboxylate synthase: menH (NCTC4824_03197).
(4) (1R,6R)-6-Hydroxy-2-succinylcyclohexa-2,4-diene-1-carboxylate => 2-Succinylbenzoate. 2-Succinylbenzoate + H2O <=> (1R,6R)-6-Hydroxy-2-succinylcyclohexa-2,4-diene-1-carboxylate (R04031, EC 4.2.1.113). Catalysed by o-succinylbenzoate synthase: menC (NCTC4824_00522).
(5) 2-Succinylbenzoate => 2-Succinylbenzoyl-CoA. ATP + 2-Succinylbenzoate + CoA <=> AMP + Diphosphate + 2-Succinylbenzoyl-CoA (R04030, EC 6.2.1.26). Catalysed by o-succinylbenzoate---CoA ligase: menE (NCTC4824_03195).
(6) 2-Succinylbenzoyl-CoA <=> 1,4-Dihydroxy-2-naphthoyl-CoA. 2-Succinylbenzoyl-CoA <=> 1,4-Dihydroxy-2-naphthoyl-CoA + H2O (R07263, EC 4.1.3.36). Catalysed by naphthoate synthase: menB (NCTC4824_03196).
(7) 1,4-Dihydroxy-2-naphthoyl-CoA => 1,4-Dihydroxy-2-naphthoate. 1,4-Dihydroxy-2-naphthoyl-CoA + H2O <=> 1,4-Dihydroxy-2-naphthoate + CoA (R07262, EC 3.1.2.28). Catalysed by 1,4-dihydroxy-2-naphthoyl-CoA hydrolase: NCTC4824_03287.
(8) 1,4-Dihydroxy-2-naphthoate + all-trans-Polyprenyl diphosphate => Demethylmenaquinol. all-trans-Polyprenyl diphosphate + 1,4-Dihydroxy-2-naphthoate <=> Demethylmenaquinol + Diphosphate + CO2 (R10757, EC 2.5.1.74). Catalysed by 1,4-dihydroxy-2-naphthoate polyprenyltransferase: menA_1 (NCTC4824_02908), menA_2 (NCTC4824_03200).
(9) Demethylmenaquinol => Menaquinol. Demethylmenaquinol + S-Adenosyl-L-methionine <=> Menaquinol + S-Adenosyl-L-homocysteine (R09736, EC 2.1.1.163). Catalysed by demethylmenaquinone methyltransferase / 2-methoxy-6-polyprenyl-1,4-benzoquinol methylase: ubiE_1 (NCTC4824_01942).

Further reactions:
- 2-Methoxy-6-all-trans-polyprenyl-1,4-benzoquinol => 5-Methoxy-2-methyl-3-(all-trans-polyprenyl)benzene-1,4-diol. S-Adenosyl-L-methionine + 2-Methoxy-6-all-trans-polyprenyl-1,4-benzoquinol <=> S-Adenosyl-L-homocysteine + 5-Methoxy-2-methyl-3-(all-trans-polyprenyl)benzene-1,4-diol (R09737, EC 2.1.1.201). Catalysed by demethylmenaquinone methyltransferase / 2-methoxy-6-polyprenyl-1,4-benzoquinol methylase: ubiE_1.
- Phylloquinone => Phylloquinol. Phylloquinone + NADH + H+ <=> Phylloquinol + NAD+ (R03816, EC 1.6.5.2). Catalysed by NAD(P)H dehydrogenase (quinone): wrbA_1 (NCTC4824_02513), wrbA_2 (NCTC4824_03451).
- Menaquinone => Menaquinol. Menaquinone + H+ + NADH <=> Menaquinol + NAD+ (R02964, EC 1.6.5.2). Catalysed by NAD(P)H dehydrogenase (quinone): wrbA_1, wrbA_2.
- 2-Polyprenyl-6-methoxy-1,4-benzoquinone + S-Adenosyl-L-methionine <=> 2-Polyprenyl-3-methyl-6-methoxy-1,4-benzoquinone + S-Adenosyl-L-homocysteine (R08774). Catalysed by demethylmenaquinone methyltransferase / 2-methoxy-6-polyprenyl-1,4-benzoquinol methylase: ubiE_1.

Modules complete in this genome:
- Menaquinone biosynthesis, chorismate (+ polyprenyl-PP) => menaquinol (M00116)
